Organism: Aquicoccus porphyridii. Proteins placed by automatic annotation (unreviewed entries).

Sub-pathway: L-cysteine from L-serine
Step 1 of 2: serine O-acetyltransferase (EC 2.3.1.30). Genes: cysE (FLO80_03285, A0A5A9ZS83)
  L-serine + acetyl-CoA = O-acetyl-L-serine + CoA [RHEA:24560]

Pathway: L-cysteine biosynthesis (amino-acid biosynthesis) in Aquicoccus porphyridii.
